Hydrogen sulfide biosynthesis in Hypericibacter terrae

Class: Sulfur metabolism. Proteins placed by automatic annotation (unreviewed entries).

Sub-pathway: sulfite from sulfate
Step 1 of 3: sulfate adenylyltransferase (EC 2.7.7.4); adenylyl-sulfate kinase (EC 2.7.1.25). Genes: nodQ (FRZ44_20080, A0A5J6MGY4)
  sulfate + ATP + H(+) = adenosine 5'-phosphosulfate + diphosphate [RHEA:18133]
  adenosine 5'-phosphosulfate + ATP = 3'-phosphoadenylyl sulfate + ADP + H(+) [RHEA:24152]
